A KEGG organism pathway
Organism: Clostridium manihotivorum (Prokaryotes > Bacteria > Clostridia > Clostridium)
Derived from the reference map by orthology, which does not show that the pathway is active here.

Reaction sequence 1 (genes listed for only part of it):
Step 1: L-Aspartate => 4-Phospho-L-aspartate. ATP + L-Aspartate <=> ADP + 4-Phospho-L-aspartate (R00480, EC 2.7.2.4). Catalysed by aspartate kinase: C1I91_16995, C1I91_27595.
Step 2: 4-Phospho-L-aspartate => L-Aspartate 4-semialdehyde. L-Aspartate 4-semialdehyde + Orthophosphate + NADP+ <=> 4-Phospho-L-aspartate + NADPH + H+ (R02291, EC 1.2.1.11). Catalysed by aspartate-semialdehyde dehydrogenase: asd (C1I91_06890), C1I91_10035.
Step 3: L-Aspartate 4-semialdehyde <=> L-Homoserine. L-Homoserine + NAD+ <=> L-Aspartate 4-semialdehyde + NADH + H+ (R01773, EC 1.1.1.3). Catalysed by homoserine dehydrogenase: C1I91_02245, C1I91_23115, C1I91_27590. Alternatively: L-Homoserine + NADP+ <=> L-Aspartate 4-semialdehyde + NADPH + H+ (R01775, EC 1.1.1.3). Catalysed by homoserine dehydrogenase: C1I91_02245, C1I91_23115, C1I91_27590.
Step 4: L-Homoserine <=> O-Succinyl-L-homoserine. Succinyl-CoA + L-Homoserine <=> CoA + O-Succinyl-L-homoserine (R01777, EC 2.3.1.46). Catalysed by homoserine O-succinyltransferase/O-acetyltransferase: C1I91_23120.
Step 5: O-Succinyl-L-homoserine => L-Cystathionine. O-Succinyl-L-homoserine + L-Cysteine <=> L-Cystathionine + Succinate (R03260, EC 2.5.1.48). Catalysed by cystathionine gamma-synthase: C1I91_15300.
Step 6: From the product of step 3: L-Homoserine => O-Phospho-L-homoserine. ATP + L-Homoserine <=> ADP + O-Phospho-L-homoserine (R01771, EC 2.7.1.39). Catalysed by homoserine kinase: C1I91_27610.
Step 7: O-Phospho-L-homoserine => L-Cystathionine. Reaction R13363. No gene is listed for this step.
Step 8: L-Cystathionine => L-Homocysteine. L-Cystathionine + H2O <=> L-Homocysteine + Ammonia + Pyruvate (R01286, EC 4.4.1.13). Catalysed by cysteine-S-conjugate beta-lyase: C1I91_15305, C1I91_27555; cysteine-S-conjugate beta-lyase: C1I91_16820.
Step 9: L-Homocysteine => L-Methionine. 5-Methyltetrahydrofolate + L-Homocysteine <=> Tetrahydrofolate + L-Methionine (R00946, EC 2.1.1.13). Catalysed by 5-methyltetrahydrofolate--homocysteine methyltransferase: C1I91_27390.

Reaction sequence 2:
Step 1: L-Serine <=> O-Acetyl-L-serine. L-Serine + Acetyl-CoA <=> O-Acetyl-L-serine + CoA (R00586, EC 2.3.1.30). Catalysed by serine O-acetyltransferase: cysE (C1I91_24910).
Step 2: O-Acetyl-L-serine + Hydrogen sulfide => L-Cysteine. O-Acetyl-L-serine + Hydrogen sulfide <=> L-Cysteine + Acetate (R00897, EC 2.5.1.47). Catalysed by cysteine synthase: C1I91_27550.

Reaction sequence 3 (genes listed for only part of it):
Step 1: L-Methionine => S-Adenosyl-L-methionine. Orthophosphate + Diphosphate + S-Adenosyl-L-methionine <=> ATP + L-Methionine + H2O (R00177, EC 2.5.1.6). Catalysed by S-adenosylmethionine synthetase: C1I91_07250, C1I91_14080.
Step 2: S-Adenosyl-L-methionine => S-Adenosyl-L-homocysteine. Reaction R10404. No gene is listed for this step.
Step 3: S-Adenosyl-L-homocysteine => S-Ribosyl-L-homocysteine. S-Adenosyl-L-homocysteine + H2O <=> S-Ribosyl-L-homocysteine + Adenine (R00194, EC 3.2.2.9). Catalysed by adenosylhomocysteine nucleosidase: C1I91_00295, C1I91_12190.
Step 4: S-Ribosyl-L-homocysteine => L-Homocysteine. S-Ribosyl-L-homocysteine <=> (S)-4,5-Dihydroxypentane-2,3-dione + L-Homocysteine (R01291, EC 4.4.1.21). Catalysed by S-ribosylhomocysteine lyase: C1I91_23845.
Step 5: L-Homocysteine => L-Cystathionine. Reaction R10305. No gene is listed for this step.
Step 6: L-Cystathionine <=> L-Cysteine. Reaction R01001. No gene is listed for this step.

Further reactions:
* S-Adenosyl-L-methionine => S-Adenosylmethioninamine. S-Adenosyl-L-methionine + H+ <=> S-Adenosylmethioninamine + CO2 (R00178, EC 4.1.1.50). Catalysed by S-adenosylmethionine decarboxylase: C1I91_09560.
* S-Adenosylmethioninamine => 5'-Methylthioadenosine. S-Adenosylmethioninamine + Putrescine <=> 5'-Methylthioadenosine + Spermidine (R01920, EC 2.5.1.16). Catalysed by spermidine synthase: C1I91_09565.
* 5'-Methylthioadenosine => 5-Methylthio-D-ribose. 5'-Methylthioadenosine + H2O <=> Adenine + 5-Methylthio-D-ribose (R01401, EC 3.2.2.9). Catalysed by adenosylhomocysteine nucleosidase: C1I91_00295, C1I91_12190.
* 5'-Methylthioadenosine => S-Methyl-5-thio-D-ribose 1-phosphate. 5'-Methylthioadenosine + Orthophosphate <=> Adenine + S-Methyl-5-thio-D-ribose 1-phosphate (R01402, EC 2.4.2.28). Catalysed by purine-nucleoside/S-methyl-5'-thioadenosine phosphorylase / adenosine deaminase: C1I91_20020.
* S-Adenosyl-L-methionine => S-Adenosyl-L-homocysteine. S-Adenosyl-L-methionine + DNA cytosine <=> S-Adenosyl-L-homocysteine + 5-Methylcytosine in DNA (R04858, EC 2.1.1.37). Catalysed by DNA (cytosine-5)-methyltransferase 1: C1I91_13955, C1I91_14090, C1I91_26520, C1I91_26570.
* L-Methionine => Methanethiol. L-Methionine + H2O <=> Methanethiol + Ammonia + 2-Oxobutanoate (R00654, EC 4.4.1.11). Catalysed by methionine-gamma-lyase: C1I91_04825.
* Methanethiol => L-Methionine. O-Acetyl-L-homoserine + Methanethiol <=> L-Methionine + Acetate (R00651, EC 2.5.1.49). Catalysed by O-acetylhomoserine (thiol)-lyase: C1I91_23260.
* L-Homoserine => O-Acetyl-L-homoserine. Acetyl-CoA + L-Homoserine <=> CoA + O-Acetyl-L-homoserine (R01776, EC 2.3.1.31). Catalysed by homoserine O-succinyltransferase/O-acetyltransferase: C1I91_23120.
* O-Acetyl-L-homoserine => L-Homocysteine. O-Acetyl-L-homoserine + Hydrogen sulfide <=> L-Homocysteine + Acetate (R01287, EC 2.5.1.49). Catalysed by O-acetylhomoserine (thiol)-lyase: C1I91_23260.
* O-Acetyl-L-homoserine => L-Homocysteine. O-Acetyl-L-homoserine + Thiosulfate + Thioredoxin + H+ <=> L-Homocysteine + Sulfite + Thioredoxin disulfide + Acetate (R02026). Catalysed by cystathionine gamma-synthase: C1I91_15300; O-acetylhomoserine (thiol)-lyase: C1I91_23260.
* O-Acetyl-L-homoserine => L-Cystathionine. O-Acetyl-L-homoserine + L-Cysteine <=> L-Cystathionine + Acetate (R03217, EC 2.5.1.48). Catalysed by cystathionine gamma-synthase: C1I91_15300.
* O-Succinyl-L-homoserine => 2-Oxobutanoate. O-Succinyl-L-homoserine + H2O <=> 2-Oxobutanoate + Succinate + Ammonia (R00999, EC 2.5.1.48). Catalysed by cystathionine gamma-synthase: C1I91_15300.
* 2-Oxobutanoate <=> (S)-2-Aminobutanoate. (S)-2-Aminobutanoate + 2-Oxoglutarate <=> 2-Oxobutanoate + L-Glutamate (R10991, EC 2.6.1.42). Catalysed by branched-chain amino acid aminotransferase: C1I91_02155, C1I91_08205.
* O-Succinyl-L-homoserine => L-Homocysteine. O-Succinyl-L-homoserine + Hydrogen sulfide <=> L-Homocysteine + Succinate (R01288, EC 2.5.1.48). Catalysed by cystathionine gamma-synthase: C1I91_15300.
* L-Cysteine <=> Pyruvate. L-Cysteine + H2O <=> Hydrogen sulfide + Pyruvate + Ammonia (R00782, EC 4.4.1.13). Catalysed by cysteine-S-conjugate beta-lyase: C1I91_15305, C1I91_27555; cysteine-S-conjugate beta-lyase: C1I91_16820.
* 3-Sulfino-L-alanine <=> L-Alanine + Sulfur dioxide (R00863, EC 4.1.1.12). Catalysed by aspartate 4-decarboxylase: aspD (C1I91_23255).
* 3-Sulfino-L-alanine => 3-Sulfinylpyruvate. 3-Sulfino-L-alanine + 2-Oxoglutarate <=> 3-Sulfinylpyruvate + L-Glutamate (R02619, EC 2.6.1.1). Catalysed by aspartate aminotransferase: C1I91_15390; aspartate aminotransferase: C1I91_04240.
* Mercaptopyruvate => 3-Mercaptolactate. 3-Mercaptolactate + NAD+ <=> Mercaptopyruvate + NADH + H+ (R03104, EC 1.1.1.27). Catalysed by L-lactate dehydrogenase: C1I91_20820, C1I91_27220.
* L-Cysteine <=> Mercaptopyruvate. L-Cysteine + 2-Oxoglutarate <=> Mercaptopyruvate + Glutamate (R00896, EC 2.6.1.1). Catalysed by aspartate aminotransferase: C1I91_15390; aspartate aminotransferase: C1I91_04240.
* L-Cysteate <=> 3-Sulfopyruvate. L-Cysteate + 2-Oxoglutarate <=> 3-Sulfopyruvate + L-Glutamate (R02433, EC 2.6.1.1). Catalysed by aspartate aminotransferase: C1I91_15390; aspartate aminotransferase: C1I91_04240.
* L-Cystine => Thiocysteine. L-Cystine + H2O <=> Pyruvate + Ammonia + Thiocysteine (R02408, EC 4.4.1.13). Catalysed by cysteine-S-conjugate beta-lyase: C1I91_15305, C1I91_27555; cysteine-S-conjugate beta-lyase: C1I91_16820.
* L-Serine => Dehydroalanine. L-Serine <=> Dehydroalanine + H2O (R00590, EC 4.3.1.17). Catalysed by L-serine dehydratase: sdaAA (C1I91_25005), sdaAB (C1I91_25010).
* 3-Phosphonooxypyruvate <=> 3-Phospho-D-glycerate. 3-Phospho-D-glycerate + NAD+ <=> 3-Phosphonooxypyruvate + NADH + H+ (R01513, EC 1.1.1.95). Catalysed by D-3-phosphoglycerate dehydrogenase / 2-oxoglutarate reductase: C1I91_00320.
* O-Phospho-L-serine => L-Cysteine. O-Phospho-L-serine + Hydrogen sulfide <=> L-Cysteine + Orthophosphate (R07274, EC 2.5.1.47). Catalysed by cysteine synthase: C1I91_27550.
* L-Methionine S-oxide => L-Methionine. L-Methionine + Thioredoxin disulfide + H2O <=> L-Methionine S-oxide + Thioredoxin (R02025, EC 1.8.4.14). Catalysed by L-methionine (R)-S-oxide reductase: C1I91_22710.

Other genes on the map:
* cysK (C1I91_24915): cysteine synthase

Name of this pathway: Cysteine and methionine metabolism - Clostridium manihotivorum
KEGG pathway cmah00270
Class: Metabolism > Amino acid metabolism

Modules complete in this genome:
* Cysteine biosynthesis, serine => cysteine (M00021)
* Methionine biosynthesis, aspartate => homoserine => methionine (M00017)
